L-lysine biosynthesis via DAP pathway in Salinigranum rubrum

Class: Amino-acid biosynthesis. Proteins placed by automatic annotation (unreviewed entries).

Sub-pathway: (S)-tetrahydrodipicolinate from L-aspartate
Step 1 of 4: aspartate kinase (EC 2.7.2.4). Genes: C2R22_20610 (A0A2I8VPA7)
  L-aspartate + ATP = 4-phospho-L-aspartate + ADP [RHEA:23776]
Step 3 of 4: 4-hydroxy-tetrahydrodipicolinate synthase (EC 4.3.3.7). Genes: dapA (C2R22_07090, A0A2I8VK58)
  L-aspartate 4-semialdehyde + pyruvate = (2S,4S)-4-hydroxy-2,3,4,5-tetrahydrodipicolinate + H2O + H(+) [RHEA:34171]
Step 4 of 4: 4-hydroxy-tetrahydrodipicolinate reductase (EC 1.17.1.8). Genes: dapB (C2R22_07085, A0A2I8VHP3)
  (S)-2,3,4,5-tetrahydrodipicolinate + NAD(+) + H2O = (2S,4S)-4-hydroxy-2,3,4,5-tetrahydrodipicolinate + NADH + H(+) [RHEA:35323]
  (S)-2,3,4,5-tetrahydrodipicolinate + NADP(+) + H2O = (2S,4S)-4-hydroxy-2,3,4,5-tetrahydrodipicolinate + NADPH + H(+) [RHEA:35331]

Sub-pathway: LL-2,6-diaminopimelate from (S)-tetrahydrodipicolinate (succinylase route)
Step 3 of 3: succinyl-diaminopimelate desuccinylase (EC 3.5.1.18). Genes: C2R22_00860 (A0A2I8VEP7)
  N-succinyl-(2S,6S)-2,6-diaminopimelate + H2O = (2S,6S)-2,6-diaminopimelate + succinate [RHEA:22608]

Sub-pathway: DL-2,6-diaminopimelate from LL-2,6-diaminopimelate
Step 1 of 1: diaminopimelate epimerase (EC 5.1.1.7). Genes: dapF (C2R22_07070, A0A2I8VHQ8)
  (2S,6S)-2,6-diaminopimelate = meso-2,6-diaminopimelate [RHEA:15393]

Sub-pathway: L-lysine from DL-2,6-diaminopimelate
Step 1 of 1: diaminopimelate decarboxylase (EC 4.1.1.20). Genes: lysA (C2R22_07075, A0A2I8VHN7)
  meso-2,6-diaminopimelate + H(+) = L-lysine + CO2 [RHEA:15101]
